Organism: Aquilegia oxysepala
Source: MapMan bin assignment (PLAZA 5.0)

Genes assigned to this bin (1):
- Aqoxy1G02218

MapMan bin: Cellular respiration > oxidative phosphorylation > ATP synthase complex > assembly > chaperone (ATP11)
Identifier: 2.4.6.3.2
Parent bin: Cellular respiration > oxidative phosphorylation > ATP synthase complex > assembly
